Protein modification > methylation
Quercus lobata, MapMan bin assignment (PLAZA 5.0)

Identifier: 18.10
Parent bin: Protein modification
Child terms with annotated genes: Protein modification > methylation > glutamate O-carboxy-methyltransferase (1); Protein modification > methylation > type-I arginine N-methyltransferase (PRMT10) (1); Protein modification > methylation > type-II arginine N-methyltransferase (PRMT7) (1); Protein modification > methylation > protein-S-isoprenylcysteine O-carboxy-methyltransferase (2)

Protein modification > methylation > glutamate O-carboxy-methyltransferase (1):
- LOC115987411 (probable caffeoyl-CoA O-methyltransferase At4g26220)

Protein modification > methylation > type-I arginine N-methyltransferase (PRMT10) (1):
- PRMT10 (protein arginine methyltransferase 10)

Protein modification > methylation > type-II arginine N-methyltransferase (PRMT7) (1):
PRMT7

Protein modification > methylation > protein-S-isoprenylcysteine O-carboxy-methyltransferase (2):
QL04p036464, LOC115983441
